Cell cycle organisation > cytokinesis > preprophase microtubule organization > microtubule orientation-stabilizing factor (SABRE)
Tarenaya hassleriana, MapMan bin assignment (PLAZA 5.0)

Identifier: 13.4.1.5
Parent bin: Cell cycle organisation > cytokinesis > preprophase microtubule organization

Genes assigned to this bin (2):
- THA.LOC104823692
- THA.LOC104817630
